Organism: Tepidiforma bonchosmolovskayae 3753O, genome GCF_008838325.1 (Chloroflexota); 4 of 7 orthologous groups of one pathway present.

- Dcd, dCTP deaminase (COG0717; EC 3.5.4.13): Tbon_RS03405 (WP_158066308.1, 196 aa)
  dCTP + H2O + H(+) = dUTP + NH4(+)
- Dut, dUTP pyrophosphatase (dUTPase) (COG0756; EC 3.6.1.23): Tbon_RS12180 (WP_158067952.1, 144 aa)
  dUTP + H2O = dUMP + diphosphate + H(+)
- ThyX, Thymidylate synthase, FAD-dependent (COG1351; EC 2.1.1.148): Tbon_RS01335 (WP_158065941.1, 278 aa)
  dUMP + (6R)-5,10-methylene-5,6,7,8-tetrahydrofolate + NADPH + H(+) = dTMP + (6S)-5,6,7,8-tetrahydrofolate + NADP(+)
- Tmk, Thymidylate kinase (COG0125; EC 2.7.4.9): Tbon_RS06825 (WP_158066937.1, 206 aa)
  dTMP + ATP = dTDP + ADP
Not found in this genome: NrdD (COG1328), Dut2 (COG4508), ThyA (COG0207)

Pathway or system: Thymidylate biosynthesis.
